EMBL GEMs Streptomyces griseoruber NRRL B 1818: Cell Envelope Biosynthesis
Organism: Streptomyces griseoruber NRRL B 1818
116 reactions and 65 genes.
The model file names no subsystems; reactions are grouped by the subsystem or pathway that their identifiers have in BiGG, VMH, KEGG or MetaCyc, so a group may be only a fragment of its pathway.

reaction | equation | compartment | EC | gene rule | PMID
3OAR40: 3-oxoacyl-[acyl-carrier-protein] reductase (n-C4:0) | Acetoacetyl-ACP + H+ + NADPH ⇌ (3R)-3-Hydroxyacyl-[acyl-carrier protein] + NADP+ | cytosol | 1.1.1.100 | WP_055631637.1 or WP_055633230.1 or WP_055634936.1 or WP_055635518.1 or WP_055637862.1 or WP_055637864.1 or WP_055638815.1 | -
3HAD40: 3-hydroxyacyl-[acyl-carrier-protein] dehydratase (n-C4:0) | (3R)-3-Hydroxyacyl-[acyl-carrier protein] → But-2-enoyl-[acyl-carrier protein] + H2O | cytosol | 4.2.1.58 | WP_055634615.1 | -
EAR40x: Enoyl-[acyl-carrier-protein] reductase (NADH) (n-C4:0) | But-2-enoyl-[acyl-carrier protein] + H+ + NADH → Butyryl-ACP (n-C4:0ACP) + NAD+ | cytosol | 2.3.1.- | WP_055637130.1 | -
3OAS60: 3-oxoacyl-[acyl-carrier-protein] synthase (n-C6:0) | Butyryl-ACP (n-C4:0ACP) + H+ + Malonyl-[acyl-carrier protein] → 3-Oxohexanoyl-[acyl-carrier protein] + Acyl carrier protein + CO2 | cytosol | 2.3.1.86 | WP_055633000.1 or WP_055633946.1 or WP_099053980.1 | -
3OAR60: 3-oxoacyl-[acyl-carrier-protein] reductase (n-C6:0) | 3-Oxohexanoyl-[acyl-carrier protein] + H+ + NADPH ⇌ (R)-3-Hydroxyhexanoyl-[acyl-carrier protein] + NADP+ | cytosol | 2.3.1.86 | WP_055631637.1 or WP_055633230.1 or WP_055634936.1 or WP_055635518.1 or WP_055637862.1 or WP_055637864.1 or WP_055638815.1 | -
3HAD60: 3-hydroxyacyl-[acyl-carrier-protein] dehydratase (n-C6:0) | (R)-3-Hydroxyhexanoyl-[acyl-carrier protein] → H2O + Trans-Hex-2-enoyl-[acyl-carrier protein] | cytosol | 4.2.1.59 | WP_055634615.1 | -
EAR60x: Enoyl-[acyl-carrier-protein] reductase (NADH) (n-C6:0) | H+ + NADH + Trans-Hex-2-enoyl-[acyl-carrier protein] → Hexanoyl-ACP (n-C6:0ACP) + NAD+ | cytosol | 2.3.1.- | WP_055637130.1 | -
3OAS80: 3-oxoacyl-[acyl-carrier-protein] synthase (n-C8:0) | H+ + Hexanoyl-ACP (n-C6:0ACP) + Malonyl-[acyl-carrier protein] → 3-Oxooctanoyl-[acyl-carrier protein] + Acyl carrier protein + CO2 | cytosol | 2.3.1.86 | WP_055633000.1 or WP_055633946.1 or WP_099053980.1 | -
3OAR80: 3-oxoacyl-[acyl-carrier-protein] reductase (n-C8:0) | 3-Oxooctanoyl-[acyl-carrier protein] + H+ + NADPH ⇌ (R)-3-Hydroxyoctanoyl-[acyl-carrier protein] + NADP+ | cytosol | 2.3.1.86 | WP_055631637.1 or WP_055633230.1 or WP_055634936.1 or WP_055635518.1 or WP_055637862.1 or WP_055637864.1 or WP_055638815.1 | -
3HAD80: 3-hydroxyacyl-[acyl-carrier-protein] dehydratase (n-C8:0) | (R)-3-Hydroxyoctanoyl-[acyl-carrier protein] → H2O + Trans-Oct-2-enoyl-[acyl-carrier protein] | cytosol | 4.2.1.59 | WP_055634615.1 | -
EAR80x: Enoyl-[acyl-carrier-protein] reductase (NADH) (n-C8:0) | H+ + NADH + Trans-Oct-2-enoyl-[acyl-carrier protein] → NAD+ + Octanoyl-ACP (n-C8:0ACP) | cytosol | 2.3.1.- | WP_055637130.1 | -
3OAS100: 3-oxoacyl-[acyl-carrier-protein] synthase (n-C10:0) | H+ + Malonyl-[acyl-carrier protein] + Octanoyl-ACP (n-C8:0ACP) → 3-Oxodecanoyl-[acyl-carrier protein] + Acyl carrier protein + CO2 | cytosol | 2.3.1.86 | WP_055633000.1 or WP_055633946.1 or WP_099053980.1 | -
3OAR100: 3-oxoacyl-[acyl-carrier-protein] reductase (n-C10:0) | 3-Oxodecanoyl-[acyl-carrier protein] + H+ + NADPH ⇌ (R)-3-Hydroxydecanoyl-[acyl-carrier protein] + NADP+ | cytosol | 2.3.1.86 | WP_055631637.1 or WP_055633230.1 or WP_055634936.1 or WP_055635518.1 or WP_055637862.1 or WP_055637864.1 or WP_055638815.1 | -
3HAD100: 3-hydroxyacyl-[acyl-carrier-protein] dehydratase (n-C10:0) | (R)-3-Hydroxydecanoyl-[acyl-carrier protein] → H2O + Trans-Dec-2-enoyl-[acyl-carrier protein] | cytosol | 4.2.1.59 | WP_055634615.1 | -
EAR100x: Enoyl-[acyl-carrier-protein] reductase (NADH) (n-C10:0) | H+ + NADH + Trans-Dec-2-enoyl-[acyl-carrier protein] → Decanoyl-ACP (n-C10:0ACP) + NAD+ | cytosol | 2.3.1.- | WP_055637130.1 | -
3OAS120: 3-oxoacyl-[acyl-carrier-protein] synthase (n-C12:0) | Decanoyl-ACP (n-C10:0ACP) + H+ + Malonyl-[acyl-carrier protein] → 3-Oxododecanoyl-[acyl-carrier protein] + Acyl carrier protein + CO2 | cytosol | 2.3.1.86 | WP_055633000.1 or WP_055633946.1 or WP_099053980.1 | -
3OAR120: 3-oxoacyl-[acyl-carrier-protein] reductase (n-C12:0) | 3-Oxododecanoyl-[acyl-carrier protein] + H+ + NADPH ⇌ (R)-3-Hydroxydodecanoyl-[acyl-carrier protein] + NADP+ | cytosol | 2.3.1.86 | WP_055631637.1 or WP_055633230.1 or WP_055634936.1 or WP_055635518.1 or WP_055637862.1 or WP_055637864.1 or WP_055638815.1 | -
3HAD120: 3-hydroxyacyl-[acyl-carrier-protein] dehydratase (n-C12:0) | (R)-3-Hydroxydodecanoyl-[acyl-carrier protein] → H2O + Trans-Dodec-2-enoyl-[acyl-carrier protein] | cytosol | 4.2.1.59 | WP_055634615.1 | -
EAR120x: Enoyl-[acyl-carrier-protein] reductase (NADH) (n-C12:0) | H+ + NADH + Trans-Dodec-2-enoyl-[acyl-carrier protein] → Dodecanoyl-ACP (n-C12:0ACP) + NAD+ | cytosol | 2.3.1.- | WP_055637130.1 | -
3OAS140: 3-oxoacyl-[acyl-carrier-protein] synthase (n-C14:0) | Dodecanoyl-ACP (n-C12:0ACP) + H+ + Malonyl-[acyl-carrier protein] → 3-Oxotetradecanoyl-[acyl-carrier protein] + Acyl carrier protein + CO2 | cytosol | 2.3.1.86 | WP_055633000.1 or WP_055633946.1 or WP_099053980.1 | -
3OAR140: 3-oxoacyl-[acyl-carrier-protein] reductase (n-C14:0) | 3-Oxotetradecanoyl-[acyl-carrier protein] + H+ + NADPH ⇌ (R)-3-Hydroxytetradecanoyl-[acyl-carrier protein] + NADP+ | cytosol | 2.3.1.86 | WP_055631637.1 or WP_055633230.1 or WP_055634936.1 or WP_055635518.1 or WP_055637862.1 or WP_055637864.1 or WP_055638815.1 | -
3HAD140: 3-hydroxyacyl-[acyl-carrier-protein] dehydratase (n-C14:0) | (R)-3-Hydroxytetradecanoyl-[acyl-carrier protein] → H2O + Trans-Tetradec-2-enoyl-[acyl-carrier protein] | cytosol | 4.2.1.59 | WP_055634615.1 | -
EAR140x: Enoyl-[acyl-carrier-protein] reductase (NADH) (n-C14:0) | H+ + NADH + Trans-Tetradec-2-enoyl-[acyl-carrier protein] → Myristoyl-ACP (n-C14:0ACP) + NAD+ | cytosol | 2.3.1.- | WP_055637130.1 | -
3OAS160: 3-oxoacyl-[acyl-carrier-protein] synthase (n-C16:0) | H+ + Malonyl-[acyl-carrier protein] + Myristoyl-ACP (n-C14:0ACP) → 3-Oxohexadecanoyl-[acyl-carrier protein] + Acyl carrier protein + CO2 | cytosol | 2.3.1.86 | WP_055633000.1 or WP_055633946.1 or WP_099053980.1 | -
3OAR160: 3-oxoacyl-[acyl-carrier-protein] reductase (n-C16:0) | 3-Oxohexadecanoyl-[acyl-carrier protein] + H+ + NADPH ⇌ R-3-hydroxypalmitoyl-[acyl-carrier protein] + NADP+ | cytosol | 2.3.1.86 | WP_055631637.1 or WP_055633230.1 or WP_055634936.1 or WP_055635518.1 or WP_055637862.1 or WP_055637864.1 or WP_055638815.1 | -
3HAD160: 3-hydroxyacyl-[acyl-carrier-protein] dehydratase (n-C16:0) | R-3-hydroxypalmitoyl-[acyl-carrier protein] → H2O + Trans-Hexadec-2-enoyl-[acyl-carrier protein] | cytosol | 4.2.1.59 | WP_055634615.1 | -
EAR160x: Enoyl-[acyl-carrier-protein] reductase (NADH) (n-C16:0) | H+ + NADH + Trans-Hexadec-2-enoyl-[acyl-carrier protein] → NAD+ + Palmitoyl-ACP (n-C16:0ACP) | cytosol | 1.3.1.9 | WP_055637130.1 | -
3OAS180: 3-oxoacyl-[acyl-carrier-protein] synthase (n-C18:0) | H+ + Malonyl-[acyl-carrier protein] + Palmitoyl-ACP (n-C16:0ACP) → 3-Oxooctadecanoyl-[acyl-carrier protein] + Acyl carrier protein + CO2 | cytosol | 2.3.1.41 | WP_055633000.1 or WP_055633946.1 or WP_099053980.1 | -
3OAR180: 3-oxoacyl-[acyl-carrier-protein] reductase (n-C18:0) | 3-Oxooctadecanoyl-[acyl-carrier protein] + H+ + NADPH ⇌ (R)-3-Hydroxyoctadecanoyl-[acyl-carrier protein] + NADP+ | cytosol | 1.1.1.100 | WP_055631637.1 or WP_055633230.1 or WP_055634936.1 or WP_055635518.1 or WP_055637862.1 or WP_055637864.1 or WP_055638815.1 | -
3HAD180: 3-hydroxyacyl-[acyl-carrier-protein] dehydratase (n-C18:0) | (R)-3-Hydroxyoctadecanoyl-[acyl-carrier protein] → H2O + Trans-octadec-2-enoyl-[acyl-carrier protein] | cytosol | 4.2.1.61 | WP_055634615.1 | -
EAR180x: Enoyl-[acyl-carrier-protein] reductase (NADH) (n-C18:0) | H+ + NADH + Trans-octadec-2-enoyl-[acyl-carrier protein] → NAD+ + Octadecanoyl-ACP (n-C18:0ACP) | cytosol | 1.3.1.9 | WP_055637130.1 | -
AACPS1: Acyl-[acyl-carrier-protein] synthetase (n-C14:0) | Acyl carrier protein + ATP + Tetradecanoate (n-C14:0) → AMP + Myristoyl-ACP (n-C14:0ACP) + Diphosphate | cytosol | 6.2.1.20 | WP_055633697.1 | -
AACPS2: Acyl-[acyl-carrier-protein] synthetase  (n-C14:1) | Acyl carrier protein + ATP + Tetradecenoate (n-C14:1) → AMP + Diphosphate + Cis-tetradec-7-enoyl-[acyl-carrier protein] (n-C14:1) | cytosol | 6.2.1.20 | WP_055633697.1 | -
3OAS161: 3-oxoacyl-[acyl-carrier-protein] synthase (n-C16:1) | H+ + Malonyl-[acyl-carrier protein] + Cis-tetradec-7-enoyl-[acyl-carrier protein] (n-C14:1) → 3-oxo-cis-palm-9-eoyl-[acyl-carrier protein] + Acyl carrier protein + CO2 | cytosol | 2.3.1.41 | WP_055633000.1 or WP_055633946.1 or WP_099053980.1 | -
3OAR161: 3-oxoacyl-[acyl-carrier-protein] reductase (n-C16:1) | 3-oxo-cis-palm-9-eoyl-[acyl-carrier protein] + H+ + NADPH → (R)-3-hydroxy-cis-palm-9-eoyl-[acyl-carrier protein] + NADP+ | cytosol | 1.1.1.100 | WP_055631637.1 or WP_055633230.1 or WP_055634936.1 or WP_055635518.1 or WP_055637862.1 or WP_055637864.1 or WP_055638815.1 | -
3HAD161: 3-hydroxyacyl-[acyl-carrier-protein] dehydratase (n-C16:1) | (R)-3-hydroxy-cis-palm-9-eoyl-[acyl-carrier protein] → H2O + Trans-3-cis-9-palmitoleoyl-[acyl-carrier protein] | cytosol | 4.2.1.61 | WP_055634615.1 | -
EAR161x: Enoyl-[acyl-carrier-protein] reductase (NADH) (n-C16:1) | H+ + NADH + Trans-3-cis-9-palmitoleoyl-[acyl-carrier protein] → Cis-hexadec-9-enoyl-[acyl-carrier protein] (n-C16:1) + NAD+ | cytosol | 1.3.1.9 | WP_055637130.1 | -
3OAS181: 3-oxoacyl-[acyl-carrier-protein] synthase (n-C18:1) | H+ + Cis-hexadec-9-enoyl-[acyl-carrier protein] (n-C16:1) + Malonyl-[acyl-carrier protein] → 3-oxo-cis-vacc-11-enoyl-[acyl-carrier protein] + Acyl carrier protein + CO2 | cytosol | 2.3.1.179 | WP_055633000.1 or WP_055633946.1 or WP_099053980.1 | -
3OAR181: 3-oxoacyl-[acyl-carrier-protein] reductase (n-C18:1) | 3-oxo-cis-vacc-11-enoyl-[acyl-carrier protein] + H+ + NADPH → (R)-3-hydroxy-cis-vacc-11-enoyl-[acyl-carrier protein] + NADP+ | cytosol | 1.1.1.100 | WP_055631637.1 or WP_055633230.1 or WP_055634936.1 or WP_055635518.1 or WP_055637862.1 or WP_055637864.1 or WP_055638815.1 | -
3HAD181: 3-hydroxyacyl-[acyl-carrier-protein] dehydratase (n-C18:1) | (R)-3-hydroxy-cis-vacc-11-enoyl-[acyl-carrier protein] → H2O + Trans-3-cis-11-vacceoyl-[acyl-carrier protein] | cytosol | 4.2.1.61 | WP_055634615.1 | -
EAR181x: Enoyl-[acyl-carrier-protein] reductase (NADH) (n-C18:1) | H+ + NADH + Trans-3-cis-11-vacceoyl-[acyl-carrier protein] → NAD+ + Cis-octadec-11-enoyl-[acyl-carrier protein] (n-C18:1) | cytosol | 1.3.1.9 | WP_055637130.1 | -
AACPS3: Acyl-[acyl-carrier-protein] synthetase  (n-C16:0) | Acyl carrier protein + ATP + Hexadecanoate (n-C16:0) → AMP + Palmitoyl-ACP (n-C16:0ACP) + Diphosphate | cytosol | 6.2.1.20 | WP_055633697.1 | -
AACPS4: Acyl-[acyl-carrier-protein] synthetase  (n-C16:1) | Acyl carrier protein + ATP + Hexadecenoate (n-C16:1) → AMP + Cis-hexadec-9-enoyl-[acyl-carrier protein] (n-C16:1) + Diphosphate | cytosol | - | WP_055633697.1 | -
AACPS5: Acyl-[acyl-carrier-protein] synthetase  (n-C18:1) | Acyl carrier protein + ATP + Octadecenoate (n-C18:1) → AMP + Cis-octadec-11-enoyl-[acyl-carrier protein] (n-C18:1) + Diphosphate | cytosol | - | WP_055633697.1 | -
AACPS6: Acyl-[acyl-carrier-protein] synthetase  (n-C18:0) | Acyl carrier protein + ATP + Octadecanoate (n-C18:0) → AMP + Octadecanoyl-ACP (n-C18:0ACP) + Diphosphate | cytosol | 6.2.1.20 | WP_055633697.1 | -
AACPS7: Acyl-[acyl-carrier-protein] synthetase  (n-C12:0) | Acyl carrier protein + ATP + Dodecanoate (n-C12:0) → AMP + Dodecanoyl-ACP (n-C12:0ACP) + Diphosphate | cytosol | 6.2.1. | WP_055633697.1 | -
AACPS8: Acyl-[acyl-carrier-protein] synthetase  (n-C10:0) | Acyl carrier protein + ATP + Decanoate (n-C10:0) → AMP + Decanoyl-ACP (n-C10:0ACP) + Diphosphate | cytosol | 6.2.1.20 | WP_055633697.1 | -
AACPS9: Acyl-[acyl-carrier-protein] synthetase  (n-C8:0) | Acyl carrier protein + ATP + Octanoate (n-C8:0) → AMP + Octanoyl-ACP (n-C8:0ACP) + Diphosphate | cytosol | 6.2.1. | WP_055633697.1 | -
T2DECAI: Trans-2-decenoyl-ACP isomerase | Trans-Dec-2-enoyl-[acyl-carrier protein] ⇌ Cis-dec-3-enoyl-[acyl-carrier protein] (n-C10:1) | cytosol | - | - | -
3OAS121: 3-oxoacyl-[acyl-carrier-protein] synthase (n-C12:1) | Cis-dec-3-enoyl-[acyl-carrier protein] (n-C10:1) + H+ + Malonyl-[acyl-carrier protein] → 3-oxo-cis-dodec-5-enoyl-[acyl-carrier protein] + Acyl carrier protein + CO2 | cytosol | 2.3.1.41 | WP_055633000.1 or WP_055633946.1 or WP_099053980.1 | -
3OAR121: 3-oxoacyl-[acyl-carrier-protein] reductase (n-C12:1) | 3-oxo-cis-dodec-5-enoyl-[acyl-carrier protein] + H+ + NADPH → (R)-3-hydroxy-cis-dodec-5-enoyl-[acyl-carrier protein] + NADP+ | cytosol | 1.1.1.100 | WP_055631637.1 or WP_055633230.1 or WP_055634936.1 or WP_055635518.1 or WP_055637862.1 or WP_055637864.1 or WP_055638815.1 | -
3HAD121: 3-hydroxyacyl-[acyl-carrier-protein] dehydratase (n-C12:1) | (R)-3-hydroxy-cis-dodec-5-enoyl-[acyl-carrier protein] → H2O + Trans-3-cis-5-dodecenoyl-[acyl-carrier protein] | cytosol | 4.2.1.61 | WP_055634615.1 | -
EAR121x: Enoyl-[acyl-carrier-protein] reductase (NADH) (n-C12:1) | H+ + NADH + Trans-3-cis-5-dodecenoyl-[acyl-carrier protein] → Cis-dodec-5-enoyl-[acyl-carrier protein] (n-C12:1) + NAD+ | cytosol | 1.3.1.9 | WP_055637130.1 | -
3OAS141: 3-oxoacyl-[acyl-carrier-protein] synthase (n-C14:1) | Cis-dodec-5-enoyl-[acyl-carrier protein] (n-C12:1) + H+ + Malonyl-[acyl-carrier protein] → 3-oxo-cis-myristol-7-eoyl-[acyl-carrier protein] + Acyl carrier protein + CO2 | cytosol | 2.3.1.41 | WP_055633000.1 or WP_055633946.1 or WP_099053980.1 | -
3OAR141: 3-oxoacyl-[acyl-carrier-protein] reductase (n-C14:1) | 3-oxo-cis-myristol-7-eoyl-[acyl-carrier protein] + H+ + NADPH → (R)-3-hydroxy-cis-myristol-7-eoyl-[acyl-carrier protein] + NADP+ | cytosol | 1.1.1.100 | WP_055631637.1 or WP_055633230.1 or WP_055634936.1 or WP_055635518.1 or WP_055637862.1 or WP_055637864.1 or WP_055638815.1 | -
3HAD141: 3-hydroxyacyl-[acyl-carrier-protein] dehydratase (n-C14:1) | (R)-3-hydroxy-cis-myristol-7-eoyl-[acyl-carrier protein] → H2O + Trans-3-cis-7-myristoleoyl-[acyl-carrier protein] | cytosol | 4.2.1.61 | WP_055634615.1 | -
EAR141x: Enoyl-[acyl-carrier-protein] reductase (NADH) (n-C14:1) | H+ + NADH + Trans-3-cis-7-myristoleoyl-[acyl-carrier protein] → NAD+ + Cis-tetradec-7-enoyl-[acyl-carrier protein] (n-C14:1) | cytosol | 1.3.1.9 | WP_055637130.1 | -
ALAALAr: D-alanine-D-alanine ligase (reversible) | 2 D-Alanine + ATP ⇌ ADP + D-Alanyl-D-alanine + H+ + Phosphate | cytosol | 6.3.2.4 | WP_055633829.1 or WP_055634323.1 | -
UGMDDS: UDP-N-acetylmuramoyl-L-alanyl-D-glutamyl-meso-2,6-diaminopimeloyl-D-alanyl-D-alanine synthetase | D-Alanyl-D-alanine + ATP + UDP-N-acetylmuramoyl-L-alanyl-D-gamma-glutamyl-meso-2,6-diaminopimelate → ADP + H+ + Phosphate + UDP-N-acetylmuramoyl-L-alanyl-D-glutamyl-meso-2,6-diaminopimeloyl-D-alanyl-D-alanine | cytosol | 6.3.2.10 | WP_055633833.1 | -
PAPPT3: Phospho-N-acetylmuramoyl-pentapeptide-transferase (meso-2,6-diaminopimelate) | Undecaprenyl phosphate + UDP-N-acetylmuramoyl-L-alanyl-D-glutamyl-meso-2,6-diaminopimeloyl-D-alanyl-D-alanine → Undecaprenyl-diphospho-N-acetylmuramoyl-L-alanyl-D-glutamyl-meso-2,6-diaminopimeloyl-D-alanyl-D-alanine + UMP | cytosol | 2.7.8.13 | WP_055633836.1 | -
UAGPT3: UDP-N-acetylglucosamine-N-acetylmuramyl-(pentapeptide)pyrophosphoryl-undecaprenol N-acetylglucosamine transferase | UDP-N-acetyl-D-glucosamine + Undecaprenyl-diphospho-N-acetylmuramoyl-L-alanyl-D-glutamyl-meso-2,6-diaminopimeloyl-D-alanyl-D-alanine → H+ + Undecaprenyl-diphospho-N-acetylmuramoyl-(N-acetylglucosamine)-L-ala-D-glu-meso-2,6-diaminopimeloyl-D-ala-D-ala + UDP | cytosol | 2.4.1.227 | WP_055633830.1 | -
UAAGMDt: PBP substrate translocator | Undecaprenyl-diphospho-N-acetylmuramoyl-(N-acetylglucosamine)-L-ala-D-glu-meso-2,6-diaminopimeloyl-D-ala-D-ala [cytosol] ⇌ Undecaprenyl-diphospho-N-acetylmuramoyl-(N-acetylglucosamine)-L-ala-D-glu-meso-2,6-diaminopimeloyl-D-ala-D-ala [extracellular space] | several | - | WP_055634820.1 | -
MPTG2ex: Murein polymerizing transglycosylase 2 (three linked units) | Two linked disacharide pentapeptide murein units (uncrosslinked, middle of chain) + Undecaprenyl-diphospho-N-acetylmuramoyl-(N-acetylglucosamine)-L-ala-D-glu-meso-2,6-diaminopimeloyl-D-ala-D-ala → H+ + Three linked disacharide pentapeptide murein units (uncrosslinked, middle of chain) + Undecaprenyl diphosphate | extracellular space | - | WP_055634508.1 | -
MCTP2Aex: Murein crosslinking transpeptidase 1A:(A2pm->D-ala) (periplasm) | Three linked disacharide pentapeptide murein units (uncrosslinked, middle of chain) → 2 D-Alanine + Three disacharide linked murein units (pentapeptide crosslinked tetrapeptide (A2pm->D-ala) tetrapeptide corsslinked tetrapeptide (A2pm->D-ala)) (middle of chain) | extracellular space | - | WP_055634508.1 | -
MPTGex: Murein polymerizing transglycosylase | 2 Undecaprenyl-diphospho-N-acetylmuramoyl-(N-acetylglucosamine)-L-ala-D-glu-meso-2,6-diaminopimeloyl-D-ala-D-ala → 2 H+ + Two linked disacharide pentapeptide murein units (uncrosslinked, middle of chain) + 2 Undecaprenyl diphosphate | extracellular space | - | WP_055634508.1 | -
MCTP1Aex: Murein crosslinking transpeptidase 1A:(A2pm->D-ala) (periplasm) | Two linked disacharide pentapeptide murein units (uncrosslinked, middle of chain) → D-Alanine + Two disacharide linked murein units, pentapeptide crosslinked tetrapeptide (A2pm->D-ala) (middle of chain) | extracellular space | - | WP_055634508.1 | -
MCTP1Bex: Murein crosslinking transpeptidase 1B:(A2pm->A2pm) (periplasm) | Two linked disacharide pentapeptide murein units (uncrosslinked, middle of chain) → D-Alanyl-D-alanine + Two disacharide linked murein units, pentapeptide corsslinked tripeptide (A2pm->A2pm) (middle of chain) | extracellular space | - | WP_055634508.1 | -
FACOAL100t2pp: Fatty-acid-CoA ligase (decanoate transport via vectoral Co-A coupling) | ATP [cytosol] + CoA [cytosol] + Decanoate (n-C10:0) [periplasm] + H+ [periplasm] → AMP [cytosol] + Decanoyl-CoA (n-C10:0CoA) [cytosol] + H+ [cytosol] + Diphosphate [cytosol] | several | - | WP_055634859.1 or WP_055635425.1 or WP_055635547.1 or WP_055636236.1 or WP_055636237.1 or WP_055637135.1 or WP_055638189.1 or WP_079061770.1 | -
FACOAE100: Fatty-acid-CoA thioesterase (decanoate) | Decanoyl-CoA (n-C10:0CoA) + H2O → CoA + Decanoate (n-C10:0) + H+ | cytosol | 3.1.2.2 | WP_055632268.1 | -
FACOAL120t2pp: Fatty-acid-CoA ligase (dodecanoate transport via vectoral Co-A coupling) | ATP [cytosol] + CoA [cytosol] + Dodecanoate (n-C12:0) [periplasm] + H+ [periplasm] → AMP [cytosol] + Dodecanoyl-CoA (n-C12:0CoA) [cytosol] + H+ [cytosol] + Diphosphate [cytosol] | several | - | WP_055634859.1 or WP_055635425.1 or WP_055635547.1 or WP_055636236.1 or WP_055636237.1 or WP_055637135.1 or WP_055638189.1 or WP_079061770.1 | -
FACOAE120: Fatty-acid-CoA thioesterase (dodecanoate) | Dodecanoyl-CoA (n-C12:0CoA) + H2O → CoA + Dodecanoate (n-C12:0) + H+ | cytosol | 3.1.2.2 | WP_055632268.1 | -
FACOAL140t2pp: Fatty-acid-CoA ligase (tetradecanoate transport via vectoral Co-A coupling) | ATP [cytosol] + CoA [cytosol] + H+ [periplasm] + Tetradecanoate (n-C14:0) [periplasm] → AMP [cytosol] + H+ [cytosol] + Diphosphate [cytosol] + Tetradecanoyl-CoA (n-C14:0CoA) [cytosol] | several | - | WP_055634859.1 or WP_055635425.1 or WP_055635547.1 or WP_055636236.1 or WP_055636237.1 or WP_055637135.1 or WP_055638189.1 or WP_079061770.1 | -
FACOAE140: Fatty-acid-CoA thioesterase (tetradecanoate) | H2O + Tetradecanoyl-CoA (n-C14:0CoA) → CoA + H+ + Tetradecanoate (n-C14:0) | cytosol | 3.1.2.2 | WP_055632268.1 or WP_055634405.1 | -
FACOAL141t2pp: Fatty-acid-CoA ligase (tetradecenoate transport via vectoral Co-A coupling) | ATP [cytosol] + CoA [cytosol] + H+ [periplasm] + Tetradecenoate (n-C14:1) [periplasm] → AMP [cytosol] + H+ [cytosol] + Diphosphate [cytosol] + Tetradecenoyl-CoA (n-C14:1CoA) [cytosol] | several | - | WP_055634859.1 or WP_055635425.1 or WP_055635547.1 or WP_055636236.1 or WP_055636237.1 or WP_055637135.1 or WP_055638189.1 or WP_079061770.1 | -
FACOAE141: Fatty-acid-CoA thioesterase (tetradecenoate) | H2O + Tetradecenoyl-CoA (n-C14:1CoA) → CoA + H+ + Tetradecenoate (n-C14:1) | cytosol | - | WP_055632268.1 | -
FACOAL160t2pp: Fatty-acid-CoA ligase (hexadecanoate transport via vectoral Co-A coupling) | ATP [cytosol] + CoA [cytosol] + H+ [periplasm] + Hexadecanoate (n-C16:0) [periplasm] → AMP [cytosol] + H+ [cytosol] + Palmitoyl-CoA (n-C16:0CoA) [cytosol] + Diphosphate [cytosol] | several | - | WP_055634859.1 or WP_055635425.1 or WP_055635547.1 or WP_055636236.1 or WP_055636237.1 or WP_055637135.1 or WP_055638189.1 or WP_079061770.1 | -
FACOAE160: Fatty-acid-CoA thioesterase (hexadecanoate) | H2O + Palmitoyl-CoA (n-C16:0CoA) → CoA + H+ + Hexadecanoate (n-C16:0) | cytosol | 3.1.2.22 | WP_055632268.1 or WP_055634405.1 | -
FACOAL161t2pp: Fatty-acid-CoA ligase (hexadecenoate transport via vectoral Co-A coupling) | ATP [cytosol] + CoA [cytosol] + H+ [periplasm] + Hexadecenoate (n-C16:1) [periplasm] → AMP [cytosol] + H+ [cytosol] + Hexadecenoyl-CoA (n-C16:1CoA) [cytosol] + Diphosphate [cytosol] | several | - | WP_055634859.1 or WP_055635425.1 or WP_055635547.1 or WP_055636236.1 or WP_055636237.1 or WP_055637135.1 or WP_055638189.1 or WP_079061770.1 | -
FACOAE161: Fatty-acid-CoA thioesterase (hexadecenoate) | H2O + Hexadecenoyl-CoA (n-C16:1CoA) → CoA + H+ + Hexadecenoate (n-C16:1) | cytosol | - | WP_055632268.1 or WP_055634405.1 | -
FACOAL180t2pp: Fatty-acid-CoA ligase (octadecanoate transport via vectoral Co-A coupling) | ATP [cytosol] + CoA [cytosol] + H+ [periplasm] + Octadecanoate (n-C18:0) [periplasm] → AMP [cytosol] + H+ [cytosol] + Diphosphate [cytosol] + Stearoyl-CoA (n-C18:0CoA) [cytosol] | several | - | WP_055634859.1 or WP_055635425.1 or WP_055635547.1 or WP_055636236.1 or WP_055636237.1 or WP_055637135.1 or WP_055638189.1 or WP_079061770.1 | -
FACOAE180: Fatty-acid-CoA thioesterase (octadecanoate) | H2O + Stearoyl-CoA (n-C18:0CoA) → CoA + H+ + Octadecanoate (n-C18:0) | cytosol | 3.1.2.2 | WP_055632268.1 | -
FACOAL181t2pp: Fatty-acid-CoA ligase (octadecenoate transport via vectoral Co-A coupling) | ATP [cytosol] + CoA [cytosol] + H+ [periplasm] + Octadecenoate (n-C18:1) [periplasm] → AMP [cytosol] + H+ [cytosol] + Octadecenoyl-CoA (n-C18:1CoA) [cytosol] + Diphosphate [cytosol] | several | - | WP_055634859.1 or WP_055635425.1 or WP_055635547.1 or WP_055636236.1 or WP_055636237.1 or WP_055637135.1 or WP_055638189.1 or WP_079061770.1 | -
FACOAE181: Fatty-acid-CoA thioesterase (octadecenoate) | H2O + Octadecenoyl-CoA (n-C18:1CoA) → CoA + H+ + Octadecenoate (n-C18:1) | cytosol | - | WP_055632268.1 | -
FACOAL60t2pp: Fatty-acid-CoA ligase (hexanoate transport via vectoral Co-A coupling) | ATP [cytosol] + CoA [cytosol] + H+ [periplasm] + Hexanoate (n-C6:0) [periplasm] → AMP [cytosol] + H+ [cytosol] + Hexanoyl-CoA (n-C6:0CoA) [cytosol] + Diphosphate [cytosol] | several | - | WP_055634859.1 or WP_055635425.1 or WP_055635547.1 or WP_055636236.1 or WP_055636237.1 or WP_055637135.1 or WP_055638189.1 or WP_079061770.1 | -
FACOAE60: Fatty-acid-CoA thioesterase (hexanoate) | H2O + Hexanoyl-CoA (n-C6:0CoA) → CoA + H+ + Hexanoate (n-C6:0) | cytosol | - | WP_055632268.1 | -
FACOAL80t2pp: Fatty-acid-CoA ligase (octanoate transport via vectoral Co-A coupling) | ATP [cytosol] + CoA [cytosol] + H+ [periplasm] + Octanoate (n-C8:0) [periplasm] → AMP [cytosol] + H+ [cytosol] + Octanoyl-CoA (n-C8:0CoA) [cytosol] + Diphosphate [cytosol] | several | - | WP_055634859.1 or WP_055635425.1 or WP_055635547.1 or WP_055636236.1 or WP_055636237.1 or WP_055637135.1 or WP_055638189.1 or WP_079061770.1 | -
FACOAE80: Fatty-acid-CoA thioesterase (octanoate) | H2O + Octanoyl-CoA (n-C8:0CoA) → CoA + H+ + Octanoate (n-C8:0) | cytosol | - | WP_055632268.1 | -
G1PACT: Glucosamine-1-phosphate N-acetyltransferase | Acetyl-CoA + D-Glucosamine 1-phosphate → N-Acetyl-D-glucosamine 1-phosphate + CoA + H+ | cytosol | 2.3.1.157 | WP_079062050.1 | -
UAGDP: UDP-N-acetylglucosamine diphosphorylase | N-Acetyl-D-glucosamine 1-phosphate + H+ + UTP → Diphosphate + UDP-N-acetyl-D-glucosamine | cytosol | 2.7.7.23 | WP_079062050.1 | -
UAGCVT: UDP-N-acetylglucosamine 1-carboxyvinyltransferase | Phosphoenolpyruvate + UDP-N-acetyl-D-glucosamine → Phosphate + UDP-N-acetyl-3-O-(1-carboxyvinyl)-D-glucosamine | cytosol | 2.5.1.7 | WP_055631728.1 or WP_055638574.1 | -
UAPGR: UDP-N-acetylenolpyruvoylglucosamine reductase | H+ + NADPH + UDP-N-acetyl-3-O-(1-carboxyvinyl)-D-glucosamine → NADP+ + UDP-N-acetylmuramate | cytosol | 1.3.1.98 | - | -
UAMAS: UDP-N-acetylmuramoyl-L-alanine synthetase | L-Alanine + ATP + UDP-N-acetylmuramate → ADP + H+ + Phosphate + UDP-N-acetylmuramoyl-L-alanine | cytosol | 6.3.2.8 | - | -
UAMAGS: UDP-N-acetylmuramoyl-L-alanyl-D-glutamate synthetase | ATP + D-Glutamate + UDP-N-acetylmuramoyl-L-alanine → ADP + H+ + Phosphate + UDP-N-acetylmuramoyl-L-alanyl-D-glutamate | cytosol | 6.3.2.9 | WP_055633832.1 | -
UAAGDS: UDP-N-acetylmuramoyl-L-alanyl-D-glutamyl-meso-2,6-diaminopimelate synthetase | Meso-2,6-Diaminoheptanedioate + ATP + UDP-N-acetylmuramoyl-L-alanyl-D-glutamate → ADP + H+ + Phosphate + UDP-N-acetylmuramoyl-L-alanyl-D-gamma-glutamyl-meso-2,6-diaminopimelate | cytosol | 6.3.2.13 | WP_055632963.1 or WP_055633837.1 | -
G1PCTYT: Alpha-D-glucose cytidylyltransferase | CTP + D-Glucose 1-phosphate + H+ ⇌ Diphosphate + CDP-glucose | cytosol | 2.7.7.33 | WP_055634200.1 | -
CDPGLC46DH: CDP glucose 4 6 dehydratase | CDP-glucose → H2O + CDP-4-dehydro-6-deoxy-D-glucose | cytosol | 4.2.1.45 | - | -
CDP4D6DGLCRx: CDP 4 dehydro 6 deoxyglucose reductase | H+ + NADH + CDP-4-dehydro-6-deoxy-D-glucose → H2O + NAD+ + CDP-4-dehydro-3-6-dideoxy-D-glucose | cytosol | - | - | -
CDPABEQS: CDP abequose synthase | H+ + NADH + CDP-4-dehydro-3-6-dideoxy-D-glucose → NAD+ + CDP-abequose | cytosol | - | - | -
UDCPAT: Abequosyl transferase | CDP-abequose + Undecaprenyl diphosphate galactose-rhamnose-mannose → CDP + H+ + Undecaprenyl diphosphate galactose-rhamnose-mannose-abequose | cytosol | - | - | -
OACT: O-antigen Acetyl-Transferase | Acetyl-CoA + Undecaprenyl diphosphate galactose-rhamnose-mannose-abequose → CoA + Undecaprenyl diphosphate galactose-rhamnose-mannose-abequose-acetyl | cytosol | - | - | -
G1PTT: Glucose-1-phosphate thymidylyltransferase | DTTP + D-Glucose 1-phosphate + H+ → DTDPglucose + Diphosphate | cytosol | 2.7.7.24 | WP_055634200.1 or WP_055637377.1 or WP_079061873.1 | -
TDPGDH: DTDPglucose 4,6-dehydratase | DTDPglucose → DTDP-4-dehydro-6-deoxy-D-glucose + H2O | cytosol | 4.2.1.46 | WP_055636571.1 or WP_055636876.1 or WP_055637044.1 or WP_079062206.1 | -
TDPDRE: DTDP-4-dehydrorhamnose 3,5-epimerase | DTDP-4-dehydro-6-deoxy-D-glucose → DTDP-4-dehydro-6-deoxy-L-mannose | cytosol | 5.1.3.13 | WP_055634194.1 or WP_079061663.1 | -
TDPDRR: DTDP-4-dehydrorhamnose reductase | DTDP-4-dehydro-6-deoxy-L-mannose + H+ + NADPH → DTDP-L-rhamnose + NADP+ | cytosol | 1.1.1.133 | WP_055632888.1 | -
UDCPRT: Rhamnosyl transferase | DTDP-L-rhamnose + Undecaprenyl diphosphate galactose → DTDP + H+ + Undecaprenyl diphosphate galactose-rhamnose | cytosol | - | - | -
UDCPMT: Mannosyl transferase | GDP-D-mannose + Undecaprenyl diphosphate galactose-rhamnose → GDP + H+ + Undecaprenyl diphosphate galactose-rhamnose-mannose | cytosol | - | - | -
GALUi: UTP-glucose-1-phosphate uridylyltransferase (irreversible) | D-Glucose 1-phosphate + H+ + UTP → Diphosphate + UDPglucose | cytosol | 2.7.7.9 | WP_055631326.1 or WP_055631391.1 or WP_055632890.1 | -
UDPGD: UDPglucose 6-dehydrogenase | H2O + 2 NAD+ + UDPglucose → 3 H+ + 2 NADH + UDP-D-glucuronate | cytosol | 1.1.1.22 | WP_055631871.1 or WP_055634397.1 or WP_055637927.1 | -
GF6PTA: Glutamine-fructose-6-phosphate transaminase | D-Fructose 6-phosphate + L-Glutamine → D-Glucosamine 6-phosphate + L-Glutamate | cytosol | 2.6.1.16 | WP_055632283.1 or WP_055634144.1 | -
PGAMT: Phosphoglucosamine mutase | D-Glucosamine 1-phosphate ⇌ D-Glucosamine 6-phosphate | cytosol | 5.4.2.10 | WP_079109106.1 | -
GLUR: Glutamate racemase | D-Glutamate ⇌ L-Glutamate | cytosol | 5.1.1.3 | WP_099054036.1 | -
MI1PP: Myo-inositol 1-phosphatase | H2O + 1D-myo-Inositol 1-phosphate → Myo-Inositol + Phosphate | cytosol | 3.1.3.25 | WP_055631561.1 or WP_055633573.1 or WP_055636367.1 or WP_099054175.1 | -
UDCPDP: Undecaprenyl-diphosphatase | H2O + Undecaprenyl diphosphate → H+ + Phosphate + Undecaprenyl phosphate | cytosol | - | WP_055633794.1 or WP_055634096.1 or WP_055637215.1 | -
UDCPGT: Undecaprenol-phosphate galactosephosphotransferase | 2 H+ + Undecaprenyl phosphate + UDPgalactose → UMP + Undecaprenyl diphosphate galactose | cytosol | - | - | -
GDPMNP: GDP-mannose phyrophosphatase | GDP-D-mannose + H2O → GMP + 2 H+ + D-Mannose 1-phosphate | cytosol | 3.6.1.21 | WP_055637706.1 | -
MAN1PT2: Mannose-1-phosphate guanylyltransferase (GDP) | GDP + H+ + D-Mannose 1-phosphate → GDP-D-mannose + Phosphate | cytosol | 2.7.7.22 | WP_055638725.1 | -

Genes: WP_055634615.1, WP_055631637.1, WP_055633230.1, WP_055634936.1, WP_055635518.1, WP_055637862.1, WP_055637864.1, WP_055638815.1, WP_055633000.1, WP_055633946.1, WP_099053980.1, WP_055633697.1, WP_055633829.1, WP_055634323.1, WP_055637130.1, WP_055632268.1, WP_055634405.1, WP_055634859.1, WP_055635425.1, WP_055635547.1, WP_055636236.1, WP_055636237.1, WP_055637135.1, WP_055638189.1, WP_079061770.1, WP_079062050.1, WP_055634200.1, WP_055637377.1, WP_079061873.1, WP_055631326.1, WP_055631391.1, WP_055632890.1, WP_055637706.1, WP_055632283.1, WP_055634144.1, WP_099054036.1, WP_055638725.1, WP_055634508.1, WP_055631561.1, WP_055633573.1, WP_055636367.1, WP_099054175.1, WP_055633836.1, WP_079109106.1, WP_055634194.1, WP_079061663.1, WP_055632888.1, WP_055636571.1, WP_055636876.1, WP_055637044.1, WP_079062206.1, WP_055632963.1, WP_055633837.1, WP_055634820.1, WP_055631728.1, WP_055638574.1, WP_055633830.1, WP_055633832.1, WP_055633794.1, WP_055634096.1, WP_055637215.1, WP_055631871.1, WP_055634397.1, WP_055637927.1, WP_055633833.1